Chlorocyclohexane and chlorobenzene degradation - Echinicola strongylocentroti
KEGG pathway est00361
Organism: Echinicola strongylocentroti (Prokaryotes > Bacteria > Bacteroidota > Echinicola)
Genes are placed on KEGG's reference pathway by orthology. The organism may not use every step.
Class: Metabolism > Xenobiotics biodegradation and metabolism

[Reactions]
  2,5-Dichloro-carboxymethylenebut-2-en-4-olide => 2,5-Dichloro-4-oxohex-2-enedioate. 2,5-Dichloro-carboxymethylenebut-2-en-4-olide + H2O <=> 2,5-Dichloro-4-oxohex-2-enedioate (R06835, EC 3.1.1.45). Catalysed by carboxymethylenebutenolidase: DN752_14145.
  Chloroacetic acid => Glycolate. Chloroacetic acid + H2O <=> Glycolate + Hydrochloric acid (R05287, EC 3.8.1.2). Catalysed by 2-haloacid dehalogenase: DN752_02045, DN752_22870.
  cis-2-Chloro-4-carboxymethylenebut-2-en-1,4-olide => 2-Chloromaleylacetate. cis-2-Chloro-4-carboxymethylenebut-2-en-1,4-olide + H2O <=> 2-Chloromaleylacetate (R05511, EC 3.1.1.45). Catalysed by carboxymethylenebutenolidase: DN752_14145.
  trans-4-Carboxymethylenebut-2-en-4-olide => 2-Maleylacetate. trans-4-Carboxymethylenebut-2-en-4-olide + H2O <=> 2-Maleylacetate (R06838, EC 3.1.1.45). Catalysed by carboxymethylenebutenolidase: DN752_14145.
  cis-4-Carboxymethylenebut-2-en-4-olide => 2-Maleylacetate. cis-4-Carboxymethylenebut-2-en-4-olide + H2O <=> 2-Maleylacetate (R03893, EC 3.1.1.45). Catalysed by carboxymethylenebutenolidase: DN752_14145.
  Protoanemonin => cis-Acetylacrylate. Protoanemonin + H2O <=> cis-Acetylacrylate (R05510, EC 3.1.1.45). Catalysed by carboxymethylenebutenolidase: DN752_14145.
  4-Chlorocatechol => 5-Chloro-2-hydroxymuconic semialdehyde. 4-Chlorocatechol + Oxygen <=> 5-Chloro-2-hydroxymuconic semialdehyde (R05406, EC 1.13.11.2). Catalysed by catechol 2,3-dioxygenase: DN752_23175.
  2,3,5-Trichlorodienelactone => 2,3,5-Trichloromaleylacetate. 2,3,5-Trichlorodienelactone + H2O <=> 2,3,5-Trichloromaleylacetate (R09136, EC 3.1.1.45). Catalysed by carboxymethylenebutenolidase: DN752_14145.

[Compounds on the reference map, across all species]
CO2; Succinate; Catechol; Phenol; Glycolate; Hydroquinone; 2-Hydroxymuconate semialdehyde; Benzene; 4-Chlorophenol; 2-Maleylacetate; 4-Chlorocatechol; Pentachlorophenol; 2,4-Dichlorophenol; Benzene-1,2,4-triol; 3,5-Dichlorocatechol; Tetrachlorohydroquinone; 2-Chloro-cis,cis-muconate; 3-Chloro-cis,cis-muconate; 2,4-Dichlorophenoxyacetate; 2,4-Dichloro-cis,cis-muconate; cis-1,2-Dihydrobenzene-1,2-diol; cis-4-Carboxymethylenebut-2-en-4-olide; 2-Chloro-2,5-dihydro-5-oxofuran-2-acetate; cis-2-Chloro-4-carboxymethylenebut-2-en-1,4-olide; trans-2-Chloro-4-carboxymethylenebut-2-en-1,4-olide; 3-Chlorocatechol; 6-Chlorobenzene-1,2,4-triol; 2-Chloromaleylacetate; 1,2,4-Trichlorobenzene; gamma-Pentachlorocyclohexene; 1,3,4,6-Tetrachloro-1,4-cyclohexadiene; 2,4,5-Trichloro-2,5-cyclohexadiene-1-ol; 2,5-Dichloro-2,5-cyclohexadiene-1,4-diol; 2,5-Dichlorohydroquinone; Chlorohydroquinone; 2,5-Dichlorophenol; cis,cis-4-Hydroxymuconic semialdehyde; Chloroacetic acid; beta-1,2,3,4,5,6-Hexachlorocyclohexane; delta-3,4,5,6-Tetrachlorocyclohexene; Chlorobenzene; Lindane; 4-Chlorophenoxyacetate; 5-Chloro-2-hydroxymuconic semialdehyde; Protoanemonin; cis-Acetylacrylate; 1,4-Dichlorobenzene; 3,6-Dichloro-cis-1,2-dihydroxycyclohexa-3,5-diene; 3,6-Dichlorocatechol; 2,5-Dichloro-cis,cis-muconate; 2,6-Dichlorophenol; 2,6-Dichlorohydroquinone; 2,4,6-Trichlorophenol; 2,3,6-Trichlorohydroquinone; 2,4,5-Trichlorophenoxyacetic acid; 2,4,5-Trichlorophenol; 5-Chloro-1,2,4-trihydroxybenzene; 2-Hydroxy-1,4-benzoquinone; 5,6-Dichloro-1,3-cyclohexadiene; 3,4,6-Trichlorocatechol; 3,4,6-Trichloro-cis-1,2-dihydroxycyclohexa-3,5-diene; 2,3,5-Trichloro-cis,cis-muconate; 2,5-Dichloro-carboxymethylenebut-2-en-4-olide; 2,5-Dichloro-4-oxohex-2-enedioate; 2-Chloro-3-oxoadipate; 3-Chloro-cis-1,2-dihydroxycyclohexa-3,5-diene; trans-4-Carboxymethylenebut-2-en-4-olide; 2,4-Dichloroaniline; 4-Chloroaniline; beta-2,3,4,5,6-Pentachlorocyclohexanol; beta-2,3,5,6-Tetrachloro-1,4-cyclohexanediol; 3-Chloro-2-hydroxymuconic semialdehyde; 1,2,3,4-Tetrachlorobenzene; cis-Chlorobenzene dihydrodiol; Tetrachlorocatechol; Tetrachloro-cis,cis-muconate; 2,3,5-Trichlorodienelactone; 2,3,5-Trichloromaleylacetate; 2,4-Dichloro-3-oxoadipate; Chloranil; 2,6-Dichloro-p-benzoquinone; 2,5-Dichloro-p-benzoquinone; 5-Chloro-2-hydroxy-p-benzoquinone

[Related pathways]
  Citrate cycle (TCA cycle); Benzoate degradation; Glyoxylate and dicarboxylate metabolism
